Organism: Gordonia crocea. Proteins placed by automatic annotation (unreviewed entries).

Sub-pathway: CoA from (R)-pantothenate
Step 1 of 5: pantothenate kinase (EC 2.7.1.33). Genes: coaA (nbrc107697_12340, A0A7I9UVM2), coaX (nbrc107697_31580, A0A7I9V260)
  (R)-pantothenate + ATP = (R)-4'-phosphopantothenate + ADP + H(+) [RHEA:16373]
Step 3 of 5: phosphopantothenoylcysteine decarboxylase (EC 4.1.1.36); phosphopantothenate--cysteine ligase (CTP) (EC 6.3.2.5). Genes: coaBC (nbrc107697_19460, A0A7I9UXI3)
  N-[(R)-4-phosphopantothenoyl]-L-cysteine + H(+) = (R)-4'-phosphopantetheine + CO2 [RHEA:16793]
  (R)-4'-phosphopantothenate + L-cysteine + CTP = N-[(R)-4-phosphopantothenoyl]-L-cysteine + CMP + diphosphate + H(+) [RHEA:19397]
Step 4 of 5: pantetheine-phosphate adenylyltransferase (EC 2.7.7.3). Genes: coaD (nbrc107697_16230, A0A7I9UWK3)
  (R)-4'-phosphopantetheine + ATP + H(+) = 3'-dephospho-CoA + diphosphate [RHEA:19801]
Step 5 of 5: dephospho-CoA kinase (EC 2.7.1.24). Genes: coaE (nbrc107697_17430, A0A7I9UWX3)
  3'-dephospho-CoA + ATP = ADP + CoA + H(+) [RHEA:18245]

Pathway: coenzyme A biosynthesis (cofactor biosynthesis) in Gordonia crocea.
